Organism: Oryza sativa Kitaake
Source: MapMan bin assignment (PLAZA 5.0)

ATR-ATRIP sensor complex (2):
OsKitaake02g023500, OsKitaake06g288400

9-1-1 sensor complex (3):
OsKitaake06g021500 OsKitaake04g203500 OsKitaake03g174600

9-1-1 complex recruiting factor (1):
OsKitaake03g106600

Factor (1):
OsKitaake11g060700

MapMan bin: DNA damage response > DNA damage sensing and signalling > DNA damage checkpoint activation
Identifier: 14.1.3
Parent bin: DNA damage response > DNA damage sensing and signalling
Child terms with annotated genes: DNA damage response > DNA damage sensing and signalling > DNA damage checkpoint activation > ATR-ATRIP DNA damage sensor complex (2); DNA damage response > DNA damage sensing and signalling > DNA damage checkpoint activation > 9-1-1 DNA damage sensor complex (3); DNA damage response > DNA damage sensing and signalling > DNA damage checkpoint activation > 9-1-1 complex recruiting factor (RAD17) (1); DNA damage response > DNA damage sensing and signalling > DNA damage checkpoint activation > checkpoint activation factor (MEI1) (1)
